MapMan bin: Chromatin organisation > nucleosome remodeling > other chromatin remodeling activities > SMARCAL1-like group
Species: Solanum tuberosum
Database: MapMan bin assignment (Mercator4 v7, UniTato)
Identifier: 11.4.8.4
Parent bin: Chromatin organisation > nucleosome remodeling > other chromatin remodeling activities
Child terms with annotated genes: Chromatin organisation > nucleosome remodeling > other chromatin remodeling activities > SMARCAL1-like group > chromatin remodeling factor *(SMARCAL1) (2)

Chromatin organisation > nucleosome remodeling > other chromatin remodeling activities > SMARCAL1-like group > chromatin remodeling factor *(SMARCAL1) (2):
- Soltu.DM.12G002110
- Soltu.DM.03G029640
